A KEGG organism pathway
Organism: Streptococcus iners (Prokaryotes > Bacteria > Bacilli > Streptococcus)
Genes are placed on KEGG's reference pathway by orthology. The organism may not use every step.
Only part of this genome's gene assignments is listed here.

[Genes]
  ffs (PW252_10465): signal recognition particle 4.5S RNA [K01983]
  secA2 (PW252_05280): preprotein translocase subunit SecA [K03070; EC 7.4.2.8]
  secA (PW252_09345): preprotein translocase subunit SecA [K03070; EC 7.4.2.8]
  secE (PW252_10130): preprotein translocase subunit SecE [K03073]
  secG (PW252_08335): preprotein translocase subunit SecG [K03075]
  secY (PW252_00490): preprotein translocase subunit SecY [K03076]
  secY2 (PW252_05260): preprotein translocase subunit SecY [K03076]
  lepB (PW252_01095): signal peptidase I [K03100; EC 3.4.21.89]
  lepB (PW252_04805): signal peptidase I [K03100; EC 3.4.21.89]
  lspA (PW252_06155): signal peptidase II [K03101; EC 3.4.23.36]
  ffh (PW252_05940): signal recognition particle subunit SRP54 [K03106; EC 3.6.5.4]
  ftsY (PW252_07705): fused signal recognition particle receptor [K03110]
  yajC (PW252_10000): preprotein translocase subunit YajC [K03210]
  yidC (PW252_08960): membrane protein insertase YidC [K03217]

The pathway described above: Protein export - Streptococcus iners
KEGG pathway sins03060
Class: Genetic Information Processing > Folding, sorting and degradation
